Organism: Phialocephala subalpina. Proteins placed by automatic annotation (unreviewed entries).

Other members. Genes: PAC_19270 (A0A1L7XWJ8)

Pathway: protein lipoylation via exogenous pathway (protein modification) in Phialocephala subalpina.
